# Peptidoglycan biosynthesis - Diaphorobacter limosus
KEGG pathway dls00550
Organism: Diaphorobacter limosus (Prokaryotes > Bacteria > Betaproteobacteria > Diaphorobacter)
The steps and any description are KEGG's general ones. This genome's genes are matched to them by orthology.
Class: Metabolism > Glycan biosynthesis and metabolism

Peptidoglycan is a macromolecule made of long aminosugar strands cross-linked by short peptides. It forms the cell wall in bacteria surrounding the cytoplasmic membrane. The glycan strands are typically comprised of repeating N-acetylglucosamine (GlcNAc) and N-acetylmuramic acid (MurNAc) disaccharides. Each MurNAc is linked to a peptide of three to five amino acid residues. Disaccharide subunits are first assembled on the cytoplasmic side of the bacterial membrane on a polyisoprenoid anchor (lipid I and II). Polymerization of disaccharide subunits by transglycosylases and cross-linking of glycan strands by transpeptidases occur on the other side of the membrane. Bacterial cell wall biosynthesis inhibitors form a major class of antibiotics.

## Reactions
- UDP-N-acetyl-alpha-D-glucosamine => UDP-N-acetyl-3-(1-carboxyvinyl)-D-glucosamine. Phosphoenolpyruvate + UDP-N-acetyl-alpha-D-glucosamine <=> UDP-N-acetyl-3-(1-carboxyvinyl)-D-glucosamine + Orthophosphate (R00660, EC 2.5.1.7). Catalysed by UDP-N-acetylglucosamine 1-carboxyvinyltransferase: murA (P4826_16705).
- UDP-N-acetyl-3-(1-carboxyvinyl)-D-glucosamine => UDP-N-acetylmuramate. UDP-N-acetylmuramate + NAD+ <=> UDP-N-acetyl-3-(1-carboxyvinyl)-D-glucosamine + NADH + H+ (R03191, EC 1.3.1.98). Catalysed by UDP-N-acetylmuramate dehydrogenase: murB (P4826_01740).
- UDP-N-acetylmuramate => UDP-N-acetylmuramoyl-L-alanine. ATP + UDP-N-acetylmuramate + L-Alanine <=> ADP + Orthophosphate + UDP-N-acetylmuramoyl-L-alanine (R03193, EC 6.3.2.8). Catalysed by UDP-N-acetylmuramate--alanine ligase: murC (P4826_09395).
- UDP-N-acetylmuramoyl-L-alanine => UDP-N-acetylmuramoyl-L-alanyl-D-glutamate. ATP + UDP-N-acetylmuramoyl-L-alanine + D-Glutamate <=> ADP + Orthophosphate + UDP-N-acetylmuramoyl-L-alanyl-D-glutamate (R02783, EC 6.3.2.9). Catalysed by UDP-N-acetylmuramoylalanine--D-glutamate ligase: murD (P4826_09410).
- UDP-N-acetylmuramoyl-L-alanyl-gamma-D-glutamyl-L-lysine + D-Alanyl-D-alanine => UDPMurNAc(oyl-L-Ala-D-gamma-Glu-L-Lys-D-Ala-D-Ala). ATP + UDP-N-acetylmuramoyl-L-alanyl-gamma-D-glutamyl-L-lysine + D-Alanyl-D-alanine <=> ADP + Orthophosphate + UDPMurNAc(oyl-L-Ala-D-gamma-Glu-L-Lys-D-Ala-D-Ala) (R04573, EC 6.3.2.10). Catalysed by UDP-N-acetylmuramoyl-tripeptide--D-alanyl-D-alanine ligase: murF (P4826_09420).
- UDPMurNAc(oyl-L-Ala-D-gamma-Glu-L-Lys-D-Ala-D-Ala) + di-trans,poly-cis-Undecaprenyl phosphate => MurAc(oyl-L-Ala-D-gamma-Glu-L-Lys-D-Ala-D-Ala)-diphospho-undecaprenol. UDPMurNAc(oyl-L-Ala-D-gamma-Glu-L-Lys-D-Ala-D-Ala) + di-trans,poly-cis-Undecaprenyl phosphate <=> UMP + MurAc(oyl-L-Ala-D-gamma-Glu-L-Lys-D-Ala-D-Ala)-diphospho-undecaprenol (R05629, EC 2.7.8.13). Catalysed by phospho-N-acetylmuramoyl-pentapeptide-transferase: mraY (P4826_09415).
- MurAc(oyl-L-Ala-D-gamma-Glu-L-Lys-D-Ala-D-Ala)-diphospho-undecaprenol => Undecaprenyl-diphospho-N-acetylmuramoyl-(N-acetylglucosamine)-L-alanyl-gamma-D-glutamyl-L-lysyl-D-alanyl-D-alanine. MurAc(oyl-L-Ala-D-gamma-Glu-L-Lys-D-Ala-D-Ala)-diphospho-undecaprenol + UDP-N-acetyl-alpha-D-glucosamine <=> Undecaprenyl-diphospho-N-acetylmuramoyl-(N-acetylglucosamine)-L-alanyl-gamma-D-glutamyl-L-lysyl-D-alanyl-D-alanine + UDP (R05662, EC 2.4.1.227). Catalysed by UDP-N-acetylglucosamine--N-acetylmuramyl-(pentapeptide) pyrophosphoryl-undecaprenol N-acetylglucosamine transferase: murG (P4826_09400).
- UDP-N-acetylmuramoyl-L-alanyl-D-glutamate => UDP-N-acetylmuramoyl-L-alanyl-gamma-D-glutamyl-meso-2,6-diaminopimelate. ATP + UDP-N-acetylmuramoyl-L-alanyl-D-glutamate + meso-2,6-Diaminoheptanedioate <=> ADP + Orthophosphate + UDP-N-acetylmuramoyl-L-alanyl-gamma-D-glutamyl-meso-2,6-diaminopimelate (R02788, EC 6.3.2.13). Catalysed by UDP-N-acetylmuramoyl-L-alanyl-D-glutamate--2,6-diaminopimelate ligase: P4826_09425.
- UDP-N-acetylmuramoyl-L-alanyl-gamma-D-glutamyl-meso-2,6-diaminopimelate + D-Alanyl-D-alanine => UDP-N-acetylmuramoyl-L-alanyl-D-glutamyl-6-carboxy-L-lysyl-D-alanyl-D-alanine. ATP + UDP-N-acetylmuramoyl-L-alanyl-gamma-D-glutamyl-meso-2,6-diaminopimelate + D-Alanyl-D-alanine <=> ADP + Orthophosphate + UDP-N-acetylmuramoyl-L-alanyl-D-glutamyl-6-carboxy-L-lysyl-D-alanyl-D-alanine (R04617, EC 6.3.2.10). Catalysed by UDP-N-acetylmuramoyl-tripeptide--D-alanyl-D-alanine ligase: murF.
- UDP-N-acetylmuramoyl-L-alanyl-D-glutamyl-6-carboxy-L-lysyl-D-alanyl-D-alanine + di-trans,poly-cis-Undecaprenyl phosphate => Undecaprenyl-diphospho-N-acetylmuramoyl-L-alanyl-D-glutamyl-meso-2,6-diaminopimeloyl-D-alanyl-D-alanine. UDP-N-acetylmuramoyl-L-alanyl-D-glutamyl-6-carboxy-L-lysyl-D-alanyl-D-alanine + di-trans,poly-cis-Undecaprenyl phosphate <=> UMP + Undecaprenyl-diphospho-N-acetylmuramoyl-L-alanyl-D-glutamyl-meso-2,6-diaminopimeloyl-D-alanyl-D-alanine (R05630, EC 2.7.8.13). Catalysed by phospho-N-acetylmuramoyl-pentapeptide-transferase: mraY.
- Undecaprenyl-diphospho-N-acetylmuramoyl-L-alanyl-D-glutamyl-meso-2,6-diaminopimeloyl-D-alanyl-D-alanine => Undecaprenyl-diphospho-N-acetylmuramoyl-(N-acetylglucosamine)-L-alanyl-D-glutamyl-meso-2,6-diaminopimeloyl-D-alanyl-D-alanine. Undecaprenyl-diphospho-N-acetylmuramoyl-L-alanyl-D-glutamyl-meso-2,6-diaminopimeloyl-D-alanyl-D-alanine + UDP-N-acetyl-alpha-D-glucosamine <=> Undecaprenyl-diphospho-N-acetylmuramoyl-(N-acetylglucosamine)-L-alanyl-D-glutamyl-meso-2,6-diaminopimeloyl-D-alanyl-D-alanine + UDP (R05032, EC 2.4.1.227). Catalysed by UDP-N-acetylglucosamine--N-acetylmuramyl-(pentapeptide) pyrophosphoryl-undecaprenol N-acetylglucosamine transferase: murG.
- UDP-N-acetyl-3-(1-carboxyvinyl)-D-glucosamine => UDP-N-acetylmuramate. UDP-N-acetylmuramate + NADP+ <=> UDP-N-acetyl-3-(1-carboxyvinyl)-D-glucosamine + NADPH + H+ (R03192, EC 1.3.1.98). Catalysed by UDP-N-acetylmuramate dehydrogenase: murB.
- D-Alanine <=> D-Alanyl-D-alanine. ATP + 2 D-Alanine <=> ADP + Orthophosphate + D-Alanyl-D-alanine (R01150, EC 6.3.2.4). Catalysed by D-alanine-D-alanine ligase: P4826_09390.
- trans,trans-Farnesyl diphosphate => di-trans,poly-cis-Undecaprenyl diphosphate. trans,trans-Farnesyl diphosphate + 8 Isopentenyl diphosphate <=> di-trans,poly-cis-Undecaprenyl diphosphate + 8 Diphosphate (R06447, EC 2.5.1.31). Catalysed by undecaprenyl diphosphate synthase: uppS (P4826_01540).
- di-trans,poly-cis-Undecaprenyl diphosphate => di-trans,poly-cis-Undecaprenyl phosphate. di-trans,poly-cis-Undecaprenyl diphosphate + H2O <=> di-trans,poly-cis-Undecaprenyl phosphate + Orthophosphate (R05627, EC 3.6.1.27). Catalysed by undecaprenyl-diphosphatase: P4826_19480.

## Other genes on the map
- mtgA (P4826_09305): (GenBank) monofunctional biosynthetic peptidoglycan transglycosylase [K03814; EC 2.4.99.28]
- P4826_04245: transglycosylase domain-containing protein [K05366; EC 2.4.99.28, 3.4.16.4]
- P4826_08485: penicillin-binding protein 1A [K05366; EC 2.4.99.28, 3.4.16.4]
- pbpC (P4826_18830): (GenBank) penicillin-binding protein 1C [K05367; EC 2.4.99.28]
- ftsW (P4826_09405): (GenBank) putative lipid II flippase FtsW [K03588; EC 2.4.99.28]
- rodA (P4826_09280): (GenBank) rod shape-determining protein RodA [K05837; EC 2.4.99.28]
- mrdA (P4826_11475): (GenBank) penicillin-binding protein 2 [K05515; EC 3.4.16.4]
- P4826_09430: penicillin-binding protein 2 [K03587; EC 3.4.16.4]
- P4826_11370: D-alanyl-D-alanine carboxypeptidase family protein [K07258; EC 3.4.16.4]
- dacB (P4826_14450): (GenBank) D-alanyl-D-alanine carboxypeptidase/D-alanyl-D-alanine-endopeptidase [K07259; EC 3.4.16.4, 3.4.21.-]
